# Pathways in cancer - Equus asinus (ass) (part 1 of 2)
KEGG pathway eai05200
Organism: Equus asinus (ass) (Eukaryotes > Animals > Mammals > Perissodactyla)
The steps and any description are KEGG's general ones. This genome's genes are matched to them by orthology.
Class: Human Diseases > Cancer: overview

Interactions and regulation (reference wiring, genes placed by orthology):
- Key: -> activation, -| inhibition, => induced expression, =| repressed expression, --- binding, -+- dissociation, ..> indirect effect, -/- lost interaction, ... state change.
- Testosterone -> AR
- Dihydrotestosterone -> AR
- the complex of AR + HSP90AB1/HSP90AA1/HSP90B1 -> AR
- Progesterone/Flutamide/Estradiol-17beta -> AR
- Cholesterol --- SHH
- SHH -| PTCH1
- PTCH1 -| SMO
- SMO -> SUFU
- SUFU -/- GLI1/GLI2/GLI3
- GLI1/GLI2/GLI3 => BMP2/BMP4; GLI1; WNT1 group (WNT1, WNT2B, WNT2, WNT3A, WNT3, WNT4, WNT5B, WNT5A, WNT6, WNT7A, WNT7B, WNT8A, WNT8B, WNT9B, WNT9A, WNT10B, WNT10A, WNT11, WNT16, 106821810 [WNT9]); HHIP; PTCH1/PTCH2
- JAG1/JAG2 -> NOTCH1 group (NOTCH1, NOTCH2, NOTCH3, NOTCH4)
- NOTCH1 group => ERBB2; HES1/HES5; HEYL/HEY2/HEY1; FLT4
- DLL4/DLL3/DLL1 -> NOTCH1 group
- Fumarate -| EGLN3/EGLN2/EGLN1
- EGLN3/EGLN2/EGLN1 -/- HIF1A/EPAS1
- HIF1A/EPAS1 => SLC2A1; VEGFA group (VEGFA, VEGFB, PGF, VEGFD, VEGFC); PDGFB; TGFB1/TGFB2/TGFB3; TGFA
- HIF1A/EPAS1 --- ARNT/ARNT2; CREBBP/EP300
- the complex of ELOB + ELOC + VHL + CUL2 + RBX1 -/- HIF1A/EPAS1
- Acrolein -| KEAP1
- KEAP1 -| NFE2L2
- NFE2L2 => HMOX1; NQO1; GSTM4 group (GSTM4, GSTM3, MGST3, GSTO2, GSTO1, MGST2, GSTA4, MGST1, GSTP1, 106824241 [GST], 106824251 [GST], 106827032 [GST], 106827366 [GST], 106827367 [GST], 106845581 [GST], 106845585 [GST], 106845586 [GST], 106847117 [GST], 106847146 [GST], 123275597 [GST], 123287744 [GST], 123288362 [GST], 106833486 [GSTP]); TXNRD2/TXNRD3/TXNRD1
- 4-Hydroxynonenal -| KEAP1
- Superoxide -| KEAP1
- Hydrogen peroxide -| KEAP1
- Hydroperoxyl radical -| KEAP1
- Hydroxyl radical -| KEAP1
- FASLG -> FAS
- FAS -> FADD
- FADD -> CASP8
- CASP8 -> BID
- BID ..> CYCS/106826627 [CYC]
- CYCS/106826627 [CYC] -> CASP9
- CYCS/106826627 [CYC] --- APAF1
- CASP9 -> CASP3/CASP7
- TGFB1/TGFB2/TGFB3 -> the complex of TGFBR1 + TGFBR2
- the complex of TGFBR1 + TGFBR2 -/- SMAD2/SMAD3
- SMAD2/SMAD3 --- SMAD4
- CASP3 -> DCC
- DCC -/- the complex of CASP9 + APPL1
- the complex of CASP9 + APPL1 -/- CASP3
- KIF7 --- SUFU
- Nitric oxide -| KEAP1
- BCL2L1 -| BAX; BAK1
- BAK1 -> CYCS/106826627 [CYC]
- BAX -> CYCS/106826627 [CYC]
- PMAIP1 -| BCL2
- BCL2 -| BAX
- BAD -| BCL2
- BBC3 -| BCL2
- BCL2L11 -| BCL2
- MECOM -> the complex of CTBP2/CTBP1 + HDAC1/HDAC2
- WNT1 group -> the complex of FZD1 group (FZD1, FZD7, FZD2, FZD3, FZD4, FZD8, FZD5, FZD6, FZD9, FZD10) + LRP6/LRP5
- the complex of FZD1 group + LRP6/LRP5 -> DVL3/DVL2/DVL1
- DVL3/DVL2/DVL1 -| GSK3B
- GSK3B -/- CTNNB1
- CTNNB1 -> TCF7 group (TCF7, TCF7L1, TCF7L2, LEF1)
- TCF7 group => BIRC5; MYC; CCND1
- F2 -> F2R group (F2R, F2RL3, LPAR1, LPAR2, LPAR3, LPAR4, LPAR5, LPAR6, AGTR1); CXCR4
- AGT -> F2R group; CXCR4
- FRAT1/FRAT2 --- DVL3/DVL2/DVL1
- RUNX1/MECOM -> the complex of CTBP2/CTBP1 + HDAC1/HDAC2
- Prostaglandin E2 -> PTGER1 group (PTGER1, PTGER2, PTGER3, PTGER4)
- CXCL12 -> CXCR4
- 1-Acyl-sn-glycerol 3-phosphate -> F2R group; CXCR4
- 106824796 [CDKN2A] -/- MDM2
- MDM2 -| TP53
- TP53 -/- CDKN1A; GADD45A/GADD45G/GADD45B; BAK1; POLK; BAX; DDB2
- CDKN1A -| the complex of CCND1/CCND2/CCND3 + CDK4/CDK6
- the complex of CCND1/CCND2/CCND3 + CDK4/CDK6 phosphorylates RB1
- RB1 -+- E2F1/E2F2/E2F3
- COL4A4 group (COL4A4, COL4A3, COL4A2, COL4A1, COL4A5, COL4A6, LAMA2, LAMA1, LAMA3, LAMA5, LAMA4, LAMB1, LAMB2, LAMB3, LAMB4, LAMC1, LAMC2, LAMC3, FN1) -> the complex of ITGB1 + ITGA2 group (ITGA2, ITGA2B, ITGA3, ITGA6, ITGAV)
- the complex of ITGB1 + ITGA2 group -> PTK2
- PTK2 -> PIK3CA group (PIK3CA, PIK3CD, PIK3CB, PIK3R3, PIK3R2, PIK3R1)
- PIK3CA group -> Phosphatidylinositol-3,4,5-trisphosphate
- Phosphatidylinositol-3,4,5-trisphosphate -> AKT3/AKT1/AKT2
- AKT3/AKT1/AKT2 -| GSK3B; CASP9; BAD; FOXO1; CDKN1B; CDKN1A (phosphorylation)
- AKT3/AKT1/AKT2 -> CHUK/IKBKB/IKBKG; MTOR; MDM2 (phosphorylation)
- CHUK/IKBKB/IKBKG phosphorylates NFKBIA
- NFKBIA -+- NFKB1/NFKB2/RELA
- NFKB1/NFKB2/RELA => PTGS2; NOS2; BCL2; BIRC3 group (BIRC3, BIRC2, XIAP, BIRC7); BCL2L1; TRAF1 group (TRAF1, TRAF2, TRAF3, TRAF4, TRAF5, TRAF6); CCND1
- MTOR -> RPS6KB2/RPS6KB1 (phosphorylation)
- BAD -| BCL2L1
- F2 -> BDKRB2/EDNRA/EDNRB
- BDKRB2/EDNRA/EDNRB -> GNAQ/GNA11
- GNAQ/GNA11 -> PLCB4 group (PLCB4, PLCB1, PLCB3, PLCB2)
- PLCB4 group -> D-myo-Inositol 1,4,5-trisphosphate; Diacylglycerol; Calcium cation
- Calcium cation -> RASGRP1 group (RASGRP1, RASGRP2, RASGRP3, RASGRP4)
- RASGRP1 group -> KRAS group (KRAS, HRAS, NRAS, 106829397 [KRAS])
- KRAS group -> ARAF group (ARAF, BRAF, RAF1, 106830991 [RAF1]); PIK3CA group; RASSF1; 123286146 [RALGDS]/123286149 [RALGDS]/123286150 [RALGDS]
- ARAF group -> MAP2K1/MAP2K2 (phosphorylation)
- MAP2K1/MAP2K2 -> MAPK3/MAPK1 (phosphorylation)
- MAPK3/MAPK1 -> JUN; FOS; MYC; ETS1; RPS6KA5 (phosphorylation)
- MYC => VEGFA group; CXCL8; MMP1/MMP2/MMP9; CCND1; CDK4
- FOS => VEGFA group; CXCL8; MMP1/MMP2/MMP9; CCND1; CDK4
- JUN => VEGFA group; CXCL8; MMP1/MMP2/MMP9; CCND1; CDK4
- RPS6KA5 => MYC
- ETS1 => VEGFA group; MMP1/MMP2/MMP9; CXCL8; CCND1; CDK4
- RASSF1 -/- STK4; CCND1
- 123286146 [RALGDS]/123286149 [RALGDS]/123286150 [RALGDS] -> RALA/RALB; RAC1 group (RAC1, RAC2, RAC3, RHOA)
- RAC1 group ..> MAPK8/MAPK10/MAPK9
- RALA/RALB -> RALBP1; PLD2/PLD1
- PLD2/PLD1 -> Phosphatidate
- RALBP1 -| CDC42 group (CDC42, RAC1, RAC2, RAC3)
- Diacylglycerol -> PRKCA/PRKCB/PRKCG; RASGRP1 group
- KNG1 -> BDKRB2/EDNRA/EDNRB
- EDN1 -> BDKRB2/EDNRA/EDNRB
- BCR/ABL1 -> STAT5B/106826425 [STAT5A]; GRB2
- BCR/ABL1 -> the complex of CRK/CRKL + CBL (phosphorylation)
- the complex of CRK/CRKL + CBL -> PIK3CA group
- STAT5B/106826425 [STAT5A] => BCL2L1; PIM1/PIM2
- GRB2 -> SOS1/SOS2
- SOS1/SOS2 -> KRAS group
- PTEN -/- Phosphatidylinositol-3,4,5-trisphosphate
- NKX3-1 -/- AKT3/AKT1/AKT2
- 106824796 [CDKN2A] -/- the complex of CCND1/CCND2/CCND3 + CDK4/CDK6
- TERT -> DNA
- the complex of MYC + MAX -| ZBTB17
- the complex of MYC + MAX => CKS1B/CKS2
- ZBTB17 => CDKN2B
- CDKN2B -| the complex of CCND1/CCND2/CCND3 + CDK4/CDK6
- CKS1B/CKS2 -> the complex of SKP2 + SKP1/CUL1/RBX1
- the complex of SKP2 + SKP1/CUL1/RBX1 -| CDKN1B
- CDKN1B -| the complex of CDK2 + CCNE2/CCNE1
- the complex of CDK2 + CCNE2/CCNE1 phosphorylates RB1
- AGT -> BDKRB2/EDNRA/EDNRB
- IL2 group (IL2, IL4, IL5, IL6, IL7, IL12A, IL12B, IL13, IL15, IL23A, EPO, IFNG, LOC106824699, LOC106824700, LOC106824701, LOC106824784, LOC106824785, LOC106824786, LOC106828271, LOC106833890, 123280233 [IFNA], 123280237 [IFNA], 123280245 [IFNA], LOC123280259) -> IL2RA group (IL2RA, IL2RB, IL2RG, IL4R, IL5RA, IL6R, IL6ST, IL7R, IL12RB1, IL12RB2, IL13RA1, IL15RA, IL23R, EPOR, IFNAR1, IFNAR2, IFNGR1, IFNGR2, LOC106837636, LOC106837637)
- IL2RA group -> JAK1/JAK2/JAK3
- JAK1/JAK2/JAK3 -> STAT3; STAT1; STAT5B/106826425 [STAT5A]; STAT2/STAT4/STAT6 (phosphorylation)
- STAT3 => VEGFA group
- STAT1 => VEGFA group
- TGFA -> EGFR
- EGFR -> PIK3CA group; JAK1/JAK2/JAK3; PLCG1/PLCG2
- PLCG1/PLCG2 -> Diacylglycerol; Calcium cation
- PRKCA/PRKCB/PRKCG -> ARAF group; ELK1
- PRKCA/PRKCB/PRKCG ..> KRAS group
- Calcium cation -> PRKCA/PRKCB/PRKCG; CALM1 group (CALM1, CALM2, CALML5, CALML3, CALM3, CALML6, CALML4)
- CALM1 group -> CAMK2B group (CAMK2B, CAMK2A, CAMK2D, CAMK2G)
- CAMK2B group -> KRAS group (indirect effect)
- PDGFA/PDGFB -> PDGFRA/PDGFRB
- PDGFRA/PDGFRB -> PLCG1/PLCG2; GRB2; PIK3CA group
- IGF1/IGF2 -> IGF1R
- IGF1R -> PLCG1/PLCG2; GRB2; PIK3CA group
- KITLG -> KIT
- KIT -> PIK3CA group; GRB2
- EGF -> EGFR
- ERBB2 -> PIK3CA group; JAK1/JAK2/JAK3
- FLT3 -> PIK3CA group; GRB2
- EML4/ALK -> JAK1/JAK2/JAK3; PIK3CA group
- EML4/ALK -> KRAS group (indirect effect)
- RASSF5 --- RASSF1
- HGF -> MET
- MET -> GRB2
- FGF1 group (FGF1, FGF2, FGF10, FGF5, FGF20, FGF9, FGF8, FGF6, FGF22, FGF18, FGF7, FGF4, FGF3, FGF16, FGF17, FGF19, FGF21, FGF23) -> FGFR1 group (FGFR1, FGFR2, FGFR3, FGFR4)
- FGFR1 group -> GRB2
- NTRK1 group (NTRK1, TPM3, TPR, TFG) ..> KRAS group
- RET/CCDC6/NCOA4 ..> KRAS group
- RASSF1 -/- KRAS group
- DAPK1/DAPK3/DAPK2 -/- MAPK3/MAPK1
- PAX8/PPARG --- RXRA/RXRB/RXRG
- Estradiol-17beta --- the complex of NCOA1/NCOA3 + FOS/JUN/SP1 + ESR1/ESR2
- the complex of NCOA1/NCOA3 + FOS/JUN/SP1 + ESR1/ESR2 => CCND1; MYC; PPARD
- ZBTB16/RARA => JUP; CCNA1/CCNA2
- JUP => PPARD; MYC; CCND1
- JUP --- TCF7 group
- PML/RARA -| SPI1
- PML/RARA => JUP; CCNA1/CCNA2
- SPI1 -/- CSF3R; IL3RA/CSF2RA; CSF1R
- RUNX1/RUNX1T1 -| SPI1; CEBPA
- RUNX1/RUNX1T1 => JUP
- RUNX1/RUNX1T1 -/- CSF1R
- CEBPA -/- CSF3R; IL6; E2F1/E2F2/E2F3; MYC
- RUNX1 -/- CSF1R
- EML4/ALK -> PLCG1/PLCG2
- Retinoate/9-cis-Retinoic acid -/- the complex of RARB + RXRA/RXRB/RXRG
- Estradiol-17beta --- ESR1/ESR2

Genes:
- WNT2B (106828591): protein Wnt-2b [K00182]
- WNT2 (106829346): protein Wnt-2 [K00182]
- WNT3A (106821809): protein Wnt-3a [K00312]
- WNT3 (106836509): proto-oncogene Wnt-3 [K00312]
- NQO1 (106842135): NAD(P)H dehydrogenase [quinone] 1 [K00355; EC 1.6.5.2]
- WNT4 (106840003): protein Wnt-4 isoform X1 [K00408]
- WNT5B (106824632): protein Wnt-5b isoform X1 [K00444]
- WNT5A (106848670): protein Wnt-5a isoform X1 [K00444]
- WNT6 (106838461): protein Wnt-6 isoform X3 [K00445]
- HMOX1 (106825719): heme oxygenase 1 [K00510; EC 1.14.14.18]
- WNT7A (106829376): protein Wnt-7a isoform X1 [K00572]
- WNT7B (106845973): protein Wnt-7b isoform X2 [K00572]
- WNT8A (106839204): protein Wnt-8a isoform X3 [K00714]
- WNT8B (106846753): protein Wnt-8b [K00714]
- 106824241: glutathione S-transferase A2-like [K00799; EC 2.5.1.18]
- 106824251: glutathione S-transferase A1-like [K00799; EC 2.5.1.18]
- 106827032: glutathione S-transferase A1 [K00799; EC 2.5.1.18]
- GSTM4 (106827354): glutathione S-transferase Mu 1 isoform X1 [K00799; EC 2.5.1.18]
- 106827366: glutathione S-transferase Mu 4 isoform X1 [K00799; EC 2.5.1.18]
- 106827367: glutathione S-transferase Mu 1 isoform X1 [K00799; EC 2.5.1.18]
- GSTM3 (106827410): glutathione S-transferase Mu 3 isoform X1 [K00799; EC 2.5.1.18]
- MGST3 (106831129): microsomal glutathione S-transferase 3 [K00799; EC 2.5.1.18]
- GSTO2 (106833484): glutathione S-transferase omega-2 [K00799; EC 2.5.1.18]
- GSTO1 (106833499): glutathione S-transferase omega-1 [K00799; EC 2.5.1.18]
- MGST2 (106838858): microsomal glutathione S-transferase 2 isoform X2 [K00799; EC 2.5.1.18]
- 106845581: glutathione S-transferase A4-like [K00799; EC 2.5.1.18]
- GSTA4 (106845583): glutathione S-transferase A4 [K00799; EC 2.5.1.18]
- 106845585: glutathione S-transferase A2-like isoform X3 [K00799; EC 2.5.1.18]
- 106845586: glutathione S-transferase A2-like isoform X1 [K00799; EC 2.5.1.18]
- MGST1 (106846960): microsomal glutathione S-transferase 1 [K00799; EC 2.5.1.18]
- 106847117: glutathione S-transferase theta-1 isoform X1 [K00799; EC 2.5.1.18]
- 106847146: glutathione S-transferase theta-4 [K00799; EC 2.5.1.18]
- 123275597: glutathione S-transferase theta-3-like [K00799; EC 2.5.1.18]
- 123287744: glutathione S-transferase A1-like [K00799; EC 2.5.1.18]
- 123288362: glutathione S-transferase A1-like [K00799; EC 2.5.1.18]
- PIK3CA (106829313): phosphatidylinositol 4,5-bisphosphate 3-kinase catalytic subunit alpha isoform isoform X1 [K00922; EC 2.7.1.153]
- PIK3CD (106836695): phosphatidylinositol 4,5-bisphosphate 3-kinase catalytic subunit delta isoform isoform X1 [K00922; EC 2.7.1.153]
- PIK3CB (106838100): phosphatidylinositol 4,5-bisphosphate 3-kinase catalytic subunit beta isoform [K00922; EC 2.7.1.153]
- 106821810: wingless-type MMTV integration site family, member 9 [K01064]
- WNT9B (106836490): protein Wnt-9b [K01064]
- WNT9A (123289075): wingless-type MMTV integration site family, member 9 [K01064]
- PTEN (106845897): phosphatidylinositol 3,4,5-trisphosphate 3-phosphatase and dual-specificity protein phosphatase PTEN isoform X1 [K01110; EC 3.1.3.16, 3.1.3.48, 3.1.3.67]
- PLD2 (106844149): phospholipase D2 isoform X1 [K01115; EC 3.1.4.4]
- PLD1 (106847524): LOW QUALITY PROTEIN: phospholipase D1 [K01115; EC 3.1.4.4]
- PLCG1 (106834358): 1-phosphatidylinositol 4,5-bisphosphate phosphodiesterase gamma-1 isoform X1 [K01116; EC 3.1.4.11]
- F2 (106844001): prothrombin [K01313; EC 3.4.21.5]
- WNT10B (106836816): protein Wnt-10b [K01357]
- WNT10A (106838468): protein Wnt-10a [K01357]
- WNT11 (106840396): LOW QUALITY PROTEIN: protein Wnt-11 [K01384]
- MMP1 (106843117): interstitial collagenase [K01388; EC 3.4.24.7]
- MMP2 (106822484): 72 kDa type IV collagenase [K01398; EC 3.4.24.24]
- MMP9 (106843045): matrix metalloproteinase-9 isoform X1 [K01403; EC 3.4.24.35]
- WNT16 (106829817): protein Wnt-16 [K01558]
- FH (106842424): fumarate hydratase, mitochondrial [K01679; EC 4.2.1.2]
- APAF1 (106827252): apoptotic protease-activating factor 1 isoform X1 [K02084]
- APC (106832251): LOW QUALITY PROTEIN: adenomatous polyposis coli protein [K02085]
- APC2 (106834222): LOW QUALITY PROTEIN: adenomatous polyposis coli protein 2 [K02085]
- CDK4 (106833016): cyclin-dependent kinase 4 [K02089; EC 2.7.11.22]
- CDK6 (106832259): cyclin-dependent kinase 6 [K02091; EC 2.7.11.22]
- CTNNB1 (106828390): catenin beta-1 [K02105]
- AXIN1 (106836161): axin-1 isoform X1 [K02157]
- BAD (106833626): bcl2-associated agonist of cell death [K02158]
- BAX (106838268): apoptosis regulator BAX isoform X1 [K02159]
- BCL2 (106832883): apoptosis regulator Bcl-2 [K02161]
- CALM1 (106825365): calmodulin-1 [K02183]
- CALM2 (106826025): calmodulin-2 [K02183]
- CALML5 (106833785): calmodulin-like protein 5 [K02183]
- CALML3 (106833786): calmodulin-like protein 3 [K02183]
- CALM3 (106845168): calmodulin-3 [K02183]
- CALML6 (106845190): LOW QUALITY PROTEIN: calmodulin-like protein 6 [K02183]
- CALML4 (106847177): calmodulin-like protein 4 isoform X2 [K02183]
- CASP3 (106830081): caspase-3 isoform X1 [K02187; EC 3.4.22.56]
- CDK2 (106841302): cyclin-dependent kinase 2 isoform X1 [K02206; EC 2.7.11.22]
- CKS1B (106828515): cyclin-dependent kinase regulatory subunit CKS1 [K02219]
- CKS2 (106841609): cyclin-dependent kinase regulatory subunit CKS1 [K02219]
- FZD2 (106836460): frizzled-2 [K02235]
- FZD3 (106832528): frizzled-3 isoform X1 [K02329]
- DVL3 (106834527): segment polarity protein dishevelled homolog DVL-3 [K02353]
- DVL2 (106844176): segment polarity protein dishevelled homolog DVL-2 isoform X1 [K02353]
- DVL1 (106845228): LOW QUALITY PROTEIN: segment polarity protein dishevelled homolog DVL-1 [K02353]
- FZD4 (106848251): frizzled-4 [K02354]
- FADD (106822169): FAS-associated death domain protein [K02373]
- FZD8 (106823513): frizzled-8 [K02375]
- FZD5 (106828163): LOW QUALITY PROTEIN: frizzled-5 [K02375]
- FZD6 (106822374): frizzled-6 [K02376]
- FZD1 (106832232): frizzled-1 [K02432]
- FZD7 (106843140): frizzled-7 [K02432]
- NFKB1 (106825951): nuclear factor NF-kappa-B p105 subunit isoform X1 [K02580]
- NOTCH1 (106845559): neurogenic locus notch homolog protein 1 [K02599]
- TCF7 (106834657): transcription factor 7 isoform X1 [K02620]
- PIK3R3 (106822593): phosphoinositide-3-kinase regulatory subunit alpha/beta/delta [K02649]
- PIK3R2 (106824993): LOW QUALITY PROTEIN: phosphatidylinositol 3-kinase regulatory subunit beta [K02649]
- PIK3R1 (106840141): phosphatidylinositol 3-kinase regulatory subunit alpha isoform X2 [K02649]
- PRKCA (106835567): protein kinase C alpha type isoform X1 [K02677; EC 2.7.11.13]
- ETS1 (106845689): protein C-ets-1 isoform X4 [K02678]
- HRAS (106824973): GTPase HRas isoform X1 [K02833]
- FZD9 (106837127): LOW QUALITY PROTEIN: frizzled-9 [K02842]
- FZD10 (106841840): frizzled-10 [K02842]
- LRP6 (106834121): low-density lipoprotein receptor-related protein 6 isoform X1 [K03068]
- LRP5 (106844271): low-density lipoprotein receptor-related protein 5 isoform X1 [K03068]
- FRAT1 (106844950): LOW QUALITY PROTEIN: proto-oncogene FRAT1 [K03069]
- GSK3B (106829188): glycogen synthase kinase-3 beta isoform X1 [K03083; EC 2.7.11.26]
- SKP1 (106834656): S-phase kinase-associated protein 1 [K03094]
- FRAT2 (123278957): LOW QUALITY PROTEIN: GSK-3-binding protein FRAT2 [K03096]
- SOS1 (106825844): son of sevenless homolog 1 isoform X1 [K03099]
- SOS2 (106839506): son of sevenless homolog 2 isoform X1 [K03099]
- TRAF1 (106824204): TNF receptor-associated factor 1 [K03172]
- TRAF2 (106845532): TNF receptor-associated factor 2 isoform X4 [K03173; EC 2.3.2.27]
- TRAF3 (106839629): TNF receptor-associated factor 3 [K03174]
- TRAF6 (106837480): TNF receptor-associated factor 6 [K03175; EC 2.3.2.27]
- NTRK1 (106828447): high affinity nerve growth factor receptor [K03176; EC 2.7.10.1]
- WNT1 (106836901): proto-oncogene Wnt-1 [K03209]
- CUL1 (106842121): cullin-1 [K03347]
- POLK (106824006): DNA polymerase kappa isoform X1 [K03511; EC 2.7.7.7]
- RBX1 (106842455): E3 ubiquitin-protein ligase RBX1 isoform X4 [K03868; EC 2.3.2.32]
- CUL2 (106836625): cullin-2 [K03870]
- VHL (106835626): von Hippel-Lindau disease tumor suppressor [K03871]
- ELOC (106839181): elongin-C isoform X1 [K03872]
- ELOB (106825963): elongin-B isoform X1 [K03873]
- SKP2 (106824722): S-phase kinase-associated protein 2 isoform X1 [K03875]
- KNG1 (106832539): kininogen-1 isoform X1 [K03898]
- F2R (106824041): proteinase-activated receptor 1 [K03914]
- BDKRB2 (106832626): B1 bradykinin receptor isoform X5 [K03915]
- HSP90AB1 (106828754): heat shock protein HSP 90-beta [K04079]
- HSP90AA1 (106839639): heat shock protein HSP 90-alpha [K04079]
- AGTR1 (106829436): type-1 angiotensin II receptor [K04166]
- CXCR4 (106836546): C-X-C chemokine receptor type 4 isoform X1 [K04189]
- EDNRA (106829175): endothelin-1 receptor [K04197]
- EDNRB (106843080): endothelin receptor type B isoform X1 [K04198]
- F2RL3 (106846903): proteinase-activated receptor 4 [K04236]
- PTGER1 (123278770): LOW QUALITY PROTEIN: prostaglandin E2 receptor EP1 subtype [K04258]
- PTGER2 (106839484): prostaglandin E2 receptor EP2 subtype [K04259]
- PTGER3 (106847807): prostaglandin E2 receptor EP3 subtype isoform X1 [K04260]
- PTGER4 (106824760): prostaglandin E2 receptor EP4 subtype [K04261]
- LPAR6 (106829683): lysophosphatidic acid receptor 6 [K04273]
- LPAR4 (106827637): lysophosphatidic acid receptor 4 [K04275]
- LPAR1 (106826903): lysophosphatidic acid receptor 1 isoform X1 [K04289]
- LPAR2 (106825461): lysophosphatidic acid receptor 2 [K04291]
- LPAR3 (106824051): lysophosphatidic acid receptor 3 [K04294]
- PRKACB (106824036): cAMP-dependent protein kinase catalytic subunit beta isoform X1 [K04345; EC 2.7.11.11]
- PRKACA (106844316): cAMP-dependent protein kinase catalytic subunit alpha isoform X1 [K04345; EC 2.7.11.11]
- GNA12 (106834780): LOW QUALITY PROTEIN: guanine nucleotide-binding protein subunit alpha-12 [K04346]
- GNG12 (106825068): guanine nucleotide-binding protein G(I)/G(S)/G(O) subunit gamma-12 [K04347]
- GNG14 (106826929): putative guanine nucleotide-binding protein G(I)/G(S)/G(O) subunit gamma-14 isoform X1 [K04347]
- RASGRP1 (106835159): RAS guanyl-releasing protein 1 isoform X1 [K04350]
- EGF (106829795): LOW QUALITY PROTEIN: pro-epidermal growth factor [K04357]
- FGF10 (106824930): fibroblast growth factor 10 [K04358]
- FGF5 (106828064): fibroblast growth factor 5 isoform X1 [K04358]
- FGF20 (106828264): fibroblast growth factor 20 [K04358]
- FGF9 (106828556): fibroblast growth factor 9 [K04358]
- FGF8 (106828887): fibroblast growth factor 8 [K04358]
- FGF6 (106831535): fibroblast growth factor 6 [K04358]
- FGF22 (106834247): fibroblast growth factor 22 isoform X2 [K04358]
- FGF18 (106837360): fibroblast growth factor 18 [K04358]
- FGF7 (106838575): fibroblast growth factor 7 [K04358]
- FGF4 (106844246): LOW QUALITY PROTEIN: fibroblast growth factor 4 [K04358]
- FGF3 (106844254): fibroblast growth factor 3 [K04358]
- FGF16 (106846929): fibroblast growth factor 16 [K04358]
- FGF17 (106847700): fibroblast growth factor 17 isoform X3 [K04358]
- PDGFA (106834748): platelet-derived growth factor subunit A isoform X3 [K04359]
- EGFR (106824133): epidermal growth factor receptor isoform X1 [K04361; EC 2.7.10.1]
- FGFR1 (106824659): fibroblast growth factor receptor 1 isoform X6 [K04362; EC 2.7.10.1]
- PDGFRA (106839051): platelet-derived growth factor receptor alpha isoform X2 [K04363; EC 2.7.10.1]
- GRB2 (106830292): growth factor receptor-bound protein 2 isoform X1 [K04364]
- BRAF (106842618): serine/threonine-protein kinase B-raf isoform X8 [K04365; EC 2.7.11.1]
- RAF1 (106829345): RAF proto-oncogene serine/threonine-protein kinase isoform X1 [K04366; EC 2.7.11.1]
- 106830991: LOW QUALITY PROTEIN: RAF proto-oncogene serine/threonine-protein kinase-like [K04366; EC 2.7.11.1]
- MAP2K1 (106840602): dual specificity mitogen-activated protein kinase kinase 1 isoform X1 [K04368; EC 2.7.12.2]
- MAP2K2 (106832322): dual specificity mitogen-activated protein kinase kinase 2 [K04369; EC 2.7.12.2]
- MAPK3 (106845632): mitogen-activated protein kinase 3 [K04371; EC 2.7.11.24]
- MAPK1 (106848262): mitogen-activated protein kinase 1 [K04371; EC 2.7.11.24]
- ELK1 (106847985): ETS domain-containing protein Elk-1 [K04375]
- MYC (106824829): myc proto-oncogene protein isoform X3 [K04377]
- FOS (106827712): proto-oncogene c-Fos [K04379]
- AXIN2 (106835348): axin-2 isoform X1 [K04385]
- TGFBR2 (106830994): TGF-beta receptor type-2 isoform X1 [K04388; EC 2.7.11.30]
- FASLG (106838669): tumor necrosis factor ligand superfamily member 6 [K04389]
- FAS (106822180): tumor necrosis factor receptor superfamily member 6 isoform X2 [K04390]
- RAC1 (106840518): ras-related C3 botulinum toxin substrate 1 isoform X1 [K04392]
- CDC42 (106840004): cell division control protein 42 homolog isoform X1 [K04393]
- CASP7 (106848104): caspase-7 isoform X1 [K04397; EC 3.4.22.60]
- CASP8 (106823493): caspase-8 [K04398; EC 3.4.22.61]
- CASP9 (106828005): caspase-9 isoform X2 [K04399; EC 3.4.22.62]
- GADD45A (106825069): growth arrest and DNA damage-inducible protein GADD45 alpha [K04402]
- GADD45G (106825118): growth arrest and DNA damage-inducible protein GADD45 gamma [K04402]
- GADD45B (106834158): growth arrest and DNA damage-inducible protein GADD45 beta [K04402]
- STK4 (106843012): serine/threonine-protein kinase 4 isoform X1 [K04411]
- CRK (106822010): adapter molecule crk isoform X1 [K04438]
- CRKL (106848274): crk-like protein [K04438]
- MAPK8 (106831384): mitogen-activated protein kinase 8 isoform X1 [K04440; EC 2.7.11.24]
- MAPK10 (106839421): mitogen-activated protein kinase 10 isoform X2 [K04440; EC 2.7.11.24]
- MAPK9 (106843729): mitogen-activated protein kinase 9 isoform X1 [K04440; EC 2.7.11.24]
- RPS6KA5 (106825387): ribosomal protein S6 kinase alpha-5 [K04445; EC 2.7.11.1]
- JAK2 (106843620): tyrosine-protein kinase JAK2 isoform X1 [K04447; EC 2.7.10.2]
- JUN (106833477): LOW QUALITY PROTEIN: transcription factor AP-1 [K04448]
- TP53 (106844218): cellular tumor antigen p53 [K04451]
- MAX (106844892): protein max isoform X1 [K04453]
- AKT3 (106835457): RAC-gamma serine/threonine-protein kinase isoform X1 [K04456; EC 2.7.11.1]
- AKT1 (106839597): RAC-alpha serine/threonine-protein kinase [K04456; EC 2.7.11.1]
- AKT2 (106843289): RAC-beta serine/threonine-protein kinase [K04456; EC 2.7.11.1]
- MECOM (106834666): histone-lysine N-methyltransferase MECOM isoform X1 [K04462; EC 2.1.1.367]
- CHUK (106846705): inhibitor of nuclear factor kappa-B kinase subunit alpha isoform X1 [K04467; EC 2.7.11.10]
- NFKB2 (106837992): nuclear factor NF-kappa-B p100 subunit isoform X1 [K04469]
- RAD51 (106830877): DNA repair protein RAD51 homolog 1 [K04482]
- TCF7L1 (106838609): transcription factor 7-like 1 [K04490]
- TCF7L2 (106848101): transcription factor 7-like 2 isoform X1 [K04491]
- LEF1 (106829814): lymphoid enhancer-binding factor 1 isoform X1 [K04492]
- CTBP2 (106825360): C-terminal-binding protein 2 isoform X1 [K04496; EC 1.1.1.428]
- CTBP1 (106830616): C-terminal-binding protein 1 isoform X3 [K04496; EC 1.1.1.428]
- CREBBP (106826020): CREB-binding protein isoform X2 [K04498; EC 2.3.1.48]
- EP300 (106842456): histone acetyltransferase p300 isoform X1 [K04498; EC 2.3.1.48]
- SMAD2 (106831216): mothers against decapentaplegic homolog 2 isoform X1 [K04500]
- SMAD4 (106834799): mothers against decapentaplegic homolog 4 [K04501]
- CCND1 (106844248): G1/S-specific cyclin-D1 [K04503]
- PPARD (106834561): peroxisome proliferator-activated receptor delta [K04504]
- RHOA (106830690): transforming protein RhoA [K04513]
